(R)-mevalonate degradation in Hyunsoonleella pacifica

Class: Metabolic intermediate metabolism. Proteins placed by automatic annotation (unreviewed entries).

Sub-pathway: (S)-3-hydroxy-3-methylglutaryl-CoA from (R)-mevalonate
Step 1 of 1: hydroxymethylglutaryl-CoA reductase (EC 1.1.1.88). Genes: EYD46_14205 (A0A4Q9FM56)
  (R)-mevalonate + 2 NAD(+) + CoA = (3S)-3-hydroxy-3-methylglutaryl-CoA + 2 NADH + 2 H(+) [RHEA:14833]
